One subsystem of EMBL GEMs Sphingopyxis granuli TFA, a genome-scale metabolic model of Sphingopyxis granuli TFA: 21 reactions and 20 genes.
The model file names no subsystems; reactions are grouped by the subsystem or pathway that their identifiers have in BiGG, VMH, KEGG or MetaCyc, so a group may be only a fragment of its pathway.

- L-Aspartate + GTP + IMP -> N6-(1,2-Dicarboxyethyl)-AMP + GDP + 2 H+ + Phosphate in the cytosol. Adenylosuccinate synthase (EC 6.3.4.4), encoded by WP_067113039.1.
- N6-(1,2-Dicarboxyethyl)-AMP <-> AMP + Fumarate in the cytosol. Adenylsuccinate lyase (EC 4.3.2.2), encoded by WP_067183733.1.
- (S)-2-[5-Amino-1-(5-phospho-D-ribosyl)imidazole-4-carboxamido]succinate <-> 5-Amino-1-(5-Phospho-D-ribosyl)imidazole-4-carboxamide + Fumarate in the cytosol. Adenylosuccinate lyase (EC 4.3.2.2), encoded by WP_067183733.1.
- 10-Formyltetrahydrofolate + 5-Amino-1-(5-Phospho-D-ribosyl)imidazole-4-carboxamide <-> 5-Formamido-1-(5-phospho-D-ribosyl)imidazole-4-carboxamide + 5,6,7,8-Tetrahydrofolate in the cytosol. Phosphoribosylaminoimidazolecarboxamide formyltransferase (EC 2.1.2.3), encoded by WP_067186101.1.
- H2O + IMP <-> 5-Formamido-1-(5-phospho-D-ribosyl)imidazole-4-carboxamide in the cytosol. IMP cyclohydrolase (EC 3.5.4.10), encoded by WP_067186101.1.
- 10-Formyltetrahydrofolate + N1-(5-Phospho-D-ribosyl)glycinamide <-> N2-Formyl-N1-(5-phospho-D-ribosyl)glycinamide + H+ + 5,6,7,8-Tetrahydrofolate in the cytosol. Phosphoribosylglycinamide formyltransferase (EC 2.1.2.2), encoded by WP_067184932.1.
- ATP + N2-Formyl-N1-(5-phospho-D-ribosyl)glycinamide + L-Glutamine + H2O -> ADP + 2-(Formamido)-N1-(5-phospho-D-ribosyl)acetamidine + L-Glutamate + H+ + Phosphate in the cytosol. Phosphoribosylformylglycinamidine synthase (EC 6.3.5.3), encoded by WP_067181123.1.
- ATP + 2-(Formamido)-N1-(5-phospho-D-ribosyl)acetamidine -> ADP + 5-amino-1-(5-phospho-D-ribosyl)imidazole + 2 H+ + Phosphate in the cytosol. Phosphoribosylaminoimidazole synthase (EC 6.3.3.1), encoded by WP_067184929.1.
- L-Aspartate + Carbamoyl phosphate -> N-Carbamoyl-L-aspartate + H+ + Phosphate in the cytosol. Aspartate carbamoyltransferase (EC 2.1.3.2), encoded by WP_067184344.1.
- (S)-Dihydroorotate + H2O <-> N-Carbamoyl-L-aspartate + H+ in the cytosol. Dihydroorotase (EC 3.5.2.3), encoded by WP_067184347.1 or WP_067185095.1 or WP_082737098.1.
- ATP + L-Glutamine + H2O + UTP -> ADP + CTP + L-Glutamate + 2 H+ + Phosphate in the cytosol. CTP synthase (glutamine) (EC 6.3.4.2), encoded by WP_067183107.1.
- (S)-Dihydroorotate + O2 -> Hydrogen peroxide + Orotate in the cytosol. Dihydoorotic acid dehydrogenase  irreversible (EC 1.3.99.11), no gene assigned.
- Orotidine 5'-phosphate + Diphosphate <-> Orotate + 5-Phospho-alpha-D-ribose 1-diphosphate in the cytosol. Orotate phosphoribosyltransferase (EC 2.4.2.10), encoded by WP_067108887.1.
- L-Glutamine + H2O + 5-Phospho-alpha-D-ribose 1-diphosphate -> L-Glutamate + Diphosphate + 5-Phospho-beta-D-ribosylamine in the cytosol. Glutamine phosphoribosyldiphosphate amidotransferase (EC 2.4.2.14), encoded by WP_067183831.1.
- ATP + Glycine + 5-Phospho-beta-D-ribosylamine <-> ADP + N1-(5-Phospho-D-ribosyl)glycinamide + H+ + Phosphate in the cytosol. Phosphoribosylglycinamide synthase (EC 6.3.4.13), encoded by WP_067107264.1 or WP_067184929.1.
- H2O + IMP + NAD+ -> H+ + NADH + Xanthosine 5'-phosphate in the cytosol. IMP dehydrogenase (EC 1.1.1.205), encoded by WP_067184955.1 or WP_067186188.1.
- ATP + Ammonium + Xanthosine 5'-phosphate -> AMP + GMP + 2 H+ + Diphosphate in the cytosol. GMP synthase (EC 6.3.5.2), encoded by WP_067181824.1.
- DATP + GMP <-> DADP + GDP in the cytosol. Guanylate kinase  GMPdATP (EC 2.7.4.8), no gene assigned.
- ATP + L-Glutamine + H2O + Xanthosine 5'-phosphate -> AMP + L-Glutamate + GMP + 2 H+ + Diphosphate in the cytosol. GMP synthase (EC 6.3.5.2), encoded by WP_067181824.1.
- H+ + Orotidine 5'-phosphate -> CO2 + UMP in the cytosol. Orotidine-5'-phosphate decarboxylase (EC 4.1.1.23), encoded by WP_067183738.1 or WP_067183985.1.
- 5-amino-1-(5-phospho-D-ribosyl)imidazole-4-carboxylate + L-Aspartate + ATP -> (S)-2-[5-Amino-1-(5-phospho-D-ribosyl)imidazole-4-carboxamido]succinate + ADP + H+ + Phosphate in the cytosol. Phosphoribosylaminoimidazolesuccinocarboxamide synthase (EC 6.3.2.6), encoded by WP_067105320.1.

Genes: WP_067183733.1, WP_067113039.1, WP_067186101.1, WP_067184344.1, WP_067183107.1, WP_067184347.1, WP_067185095.1, WP_082737098.1, WP_067184932.1, WP_067183831.1, WP_067181824.1, WP_067184955.1, WP_067186188.1, WP_067183738.1, WP_067183985.1, WP_067108887.1, WP_067107264.1, WP_067184929.1, WP_067105320.1, WP_067181123.1

Subsystem: Purine and Pyrimidine Biosynthesis